A KEGG organism pathway
Organism: Vibrio aestuarianus 08_114_4T3 (Prokaryotes > Bacteria > other Gammaproteobacteria > Vibrionales)
Genes are placed on KEGG's reference pathway by orthology. The organism may not use every step.
Only part of this genome's gene assignments is listed here.

Reactions
* 5-Carboxy-2-pentenoyl-CoA => (3S)-3-Hydroxyadipyl-CoA. 5-Carboxy-2-pentenoyl-CoA + H2O <=> (3S)-3-Hydroxyadipyl-CoA (R06942, EC 4.2.1.17). Catalysed by 3-hydroxyacyl-CoA dehydrogenase / enoyl-CoA hydratase / 3-hydroxybutyryl-CoA epimerase: fadJ (MCL31_02080).
* (3S)-3-Hydroxyadipyl-CoA => 3-Oxoadipyl-CoA. (3S)-3-Hydroxyadipyl-CoA + NAD+ <=> 3-Oxoadipyl-CoA + NADH + H+ (R06941, EC 1.1.1.35). Catalysed by 3-hydroxyacyl-CoA dehydrogenase / enoyl-CoA hydratase / 3-hydroxybutyryl-CoA epimerase: fadJ.

This pathway is Caprolactam degradation - Vibrio aestuarianus 08_114_4T3.
KEGG pathway vaes00930
Class: Metabolism > Xenobiotics biodegradation and metabolism
